Biotin biosynthesis in Methanococcus vannielii SB

Class: Cofactor biosynthesis. Proteins placed by automatic annotation (unreviewed entries).

Sub-pathway: 7,8-diaminononanoate from 8-amino-7-oxononanoate (SAM route)
Step 1 of 1: adenosylmethionine--8-amino-7-oxononanoate transaminase (EC 2.6.1.62). Genes: bioA (Mevan_0055, A6UN97)
  (8S)-8-amino-7-oxononanoate + S-adenosyl-L-methionine = S-adenosyl-4-methylsulfanyl-2-oxobutanoate + (7R,8S)-7,8-diammoniononanoate [RHEA:16861]
